Organism: Solanum lycopersicum
Source: MapMan bin assignment (PLAZA 5.0)

Genes assigned to this bin (3):
- LOC101248179 (UDP-glucose 4-epimerase GEPI48-like)
- LOC101254509 (UDP-glucose 4-epimerase GEPI48)
- LOC101266745 (bifunctional UDP-glucose 4-epimerase and UDP-xylose 4-epimerase 1)

MapMan bin: Carbohydrate metabolism > nucleotide sugar biosynthesis > UDP-D-glucose 4-epimerase
Identifier: 3.13.8
Parent bin: Carbohydrate metabolism > nucleotide sugar biosynthesis
